Organism: Crinalium epipsammum PCC 9333. Proteins placed by automatic annotation (unreviewed entries).

Sub-pathway: biotin from 7,8-diaminononanoate
Step 1 of 2: dethiobiotin synthase (EC 6.3.3.3). Genes: bioD (Cri9333_4133, K9W3J4)
  (7R,8S)-7,8-diammoniononanoate + CO2 + ATP = (4R,5S)-dethiobiotin + ADP + phosphate + 3 H(+) [RHEA:15805]
  (7R,8S)-8-amino-7-(carboxyamino)nonanoate + ATP = (4R,5S)-dethiobiotin + ADP + phosphate + H(+) [RHEA:63684]
Step 2 of 2: biotin synthase (EC 2.8.1.6). Genes: bioB (Cri9333_3065, K9W277)
  (4R,5S)-dethiobiotin + (sulfur carrier)-SH + 2 reduced [2Fe-2S]-[ferredoxin] + 2 S-adenosyl-L-methionine = (sulfur carrier)-H + biotin + 2 5'-deoxyadenosine + 2 L-methionine + 2 oxidized [2Fe-2S]-[ferredoxin] [RHEA:22060]

Not placed at a step:
Member: 8-amino-7-oxononanoate synthase (EC 2.3.1.47). Genes: Cri9333_0070 (K9VV94)
  6-carboxyhexanoyl-[ACP] + L-alanine + H(+) = (8S)-8-amino-7-oxononanoate + holo-[ACP] + CO2 [RHEA:42288]
Member: 8-amino-7-oxononanoate carboxylating dehydrogenase (EC 2.6.1.121). Genes: bioU (Cri9333_4105, K9W3W7)
  N(6)-[(2S,3R)-2-amino-8-carboxyoctan-3-yl]-L-lysyl-[protein] + CO2 + NADP(+) + H2O = (7R,8S)-8-amino-7-(carboxyamino)nonanoate + (S)-2-amino-6-oxohexanoyl-[protein] + NADPH + 3 H(+) [RHEA:63668]
  N(6)-[(2S,3R)-2-amino-8-carboxyoctan-3-yl]-L-lysyl-[protein] + CO2 + NAD(+) + H2O = (7R,8S)-8-amino-7-(carboxyamino)nonanoate + (S)-2-amino-6-oxohexanoyl-[protein] + NADH + 3 H(+) [RHEA:63676]
  (8S)-8-amino-7-oxononanoate + L-lysyl-[protein] + NADH + H(+) = N(6)-[(2S,3R)-2-amino-8-carboxyoctan-3-yl]-L-lysyl-[protein] + NAD(+) + H2O [RHEA:63672]
  (8S)-8-amino-7-oxononanoate + L-lysyl-[protein] + CO2 = (7R,8S)-8-amino-7-(carboxyamino)nonanoate + (S)-2-amino-6-oxohexanoyl-[protein] + 2 H(+) [RHEA:63660]
  (8S)-8-amino-7-oxononanoate + L-lysyl-[protein] + NADPH + H(+) = N(6)-[(2S,3R)-2-amino-8-carboxyoctan-3-yl]-L-lysyl-[protein] + NADP(+) + H2O [RHEA:63664]

Pathway: biotin biosynthesis (cofactor biosynthesis) in Crinalium epipsammum PCC 9333.
